Nutrient uptake > nitrogen assimilation > nitrate assimilation > nitrate reductase
Musa acuminata, MapMan bin assignment (PLAZA 5.0)

Identifier: 25.1.3.1
Parent bin: Nutrient uptake > nitrogen assimilation > nitrate assimilation

Genes assigned to this bin (3):
- Ma09_g14900
- Ma08_g23850
- Ma03_g07170
